D-alanine biosynthesis in Mucilaginibacter ginsenosidivorans

Class: Amino-acid biosynthesis. Proteins placed by automatic annotation (unreviewed entries).

Sub-pathway: D-alanine from L-alanine
Step 1 of 1: alanine racemase (EC 5.1.1.1). Genes: FRZ54_19395 (A0A5B8V1G6)
  L-alanine = D-alanine [RHEA:20249]
